A KEGG organism pathway
Organism: Mycoplasmopsis cynos (Prokaryotes > Bacteria > Mycoplasmatota > Mycoplasmopsis)
Genes are placed on KEGG's reference pathway by orthology. The organism may not use every step.

Reactions:
* Cys-Gly => Glycine + L-Cysteine. Cys-Gly + H2O <=> L-Cysteine + Glycine (R00899, EC 3.4.11.1). Catalysed by leucyl aminopeptidase: MCYN0820 (MCYN_0820), MCYN0821 (MCYN_0821).
* R-S-Cysteinylglycine => S-Substituted L-cysteine + Glycine. R-S-Cysteinylglycine + H2O <=> S-Substituted L-cysteine + Glycine (R04951, EC 3.4.11.1). Catalysed by leucyl aminopeptidase: MCYN0820, MCYN0821.

Name of this pathway: Glutathione metabolism - Mycoplasmopsis cynos
KEGG pathway mcy00480
Class: Metabolism > Metabolism of other amino acids
